GMP biosynthesis in Paraburkholderia ribeironis

Class: Purine metabolism. Proteins placed by automatic annotation (unreviewed entries).

Sub-pathway: GMP from XMP (L-Gln route)
Step 1 of 1: GMP synthase (glutamine-hydrolyzing) (EC 6.3.5.2). Genes: guaA (BN2475_120095, A0A1N7RSB6)
  XMP + L-glutamine + ATP + H2O = GMP + L-glutamate + AMP + diphosphate + 2 H(+) [RHEA:11680]
